# Histidine metabolism - Streptomyces auratus
KEGG pathway sauh00340
Organism: Streptomyces auratus (Prokaryotes > Bacteria > Actinomycetota > Streptomyces)
Genes are placed on KEGG's reference pathway by orthology. The organism may not use every step.
Class: Metabolism > Amino acid metabolism

Histidine biosynthesis, PRPP => histidine (module M00026, complete in this genome)
1. 5-Phospho-alpha-D-ribose 1-diphosphate <=> 1-(5-Phospho-D-ribosyl)-ATP. 1-(5-Phospho-D-ribosyl)-ATP + Diphosphate <=> ATP + 5-Phospho-alpha-D-ribose 1-diphosphate (R01071, EC 2.4.2.17). Catalysed by ATP phosphoribosyltransferase: SU9_004940.
2. 1-(5-Phospho-D-ribosyl)-ATP => Phosphoribosyl-AMP. 1-(5-Phospho-D-ribosyl)-ATP + H2O <=> Phosphoribosyl-AMP + Diphosphate (R04035, EC 3.6.1.31). Catalysed by phosphoribosyl-ATP pyrophosphohydrolase: SU9_004945.
3. Phosphoribosyl-AMP => 5-(5-Phospho-D-ribosylaminoformimino)-1-(5-phosphoribosyl)-imidazole-4-carboxamide. Phosphoribosyl-AMP + H2O <=> 5-(5-Phospho-D-ribosylaminoformimino)-1-(5-phosphoribosyl)-imidazole-4-carboxamide (R04037, EC 3.5.4.19). Catalysed by phosphoribosyl-AMP cyclohydrolase: hisI (SU9_008065).
4. 5-(5-Phospho-D-ribosylaminoformimino)-1-(5-phosphoribosyl)-imidazole-4-carboxamide <=> N-(5'-Phospho-D-1'-ribulosylformimino)-5-amino-1-(5''-phospho-D-ribosyl)-4-imidazolecarboxamide (R04640, EC 5.3.1.16). Catalysed by phosphoribosyl isomerase A: priA (SU9_008135).
5. N-(5'-Phospho-D-1'-ribulosylformimino)-5-amino-1-(5''-phospho-D-ribosyl)-4-imidazolecarboxamide => D-erythro-1-(Imidazol-4-yl)glycerol 3-phosphate. N-(5'-Phospho-D-1'-ribulosylformimino)-5-amino-1-(5''-phospho-D-ribosyl)-4-imidazolecarboxamide + L-Glutamine <=> D-erythro-1-(Imidazol-4-yl)glycerol 3-phosphate + 1-(5'-Phosphoribosyl)-5-amino-4-imidazolecarboxamide + L-Glutamate (R04558, EC 4.3.2.10). Catalysed by imidazole glycerol-phosphate synthase subunit HisF: hisF (SU9_008125); imidazole glycerol-phosphate synthase subunit HisH: hisH (SU9_008140).
6. D-erythro-1-(Imidazol-4-yl)glycerol 3-phosphate => 3-(Imidazol-4-yl)-2-oxopropyl phosphate. D-erythro-1-(Imidazol-4-yl)glycerol 3-phosphate <=> 3-(Imidazol-4-yl)-2-oxopropyl phosphate + H2O (R03457, EC 4.2.1.19). Catalysed by imidazoleglycerol-phosphate dehydratase: hisB (SU9_008150).
7. 3-(Imidazol-4-yl)-2-oxopropyl phosphate <=> L-Histidinol phosphate. L-Histidinol phosphate + 2-Oxoglutarate <=> 3-(Imidazol-4-yl)-2-oxopropyl phosphate + L-Glutamate (R03243, EC 2.6.1.9). Catalysed by histidinol-phosphate aminotransferase: SU9_007315, SU9_008155, hisC (SU9_017520), SU9_031595.
8. L-Histidinol phosphate => L-Histidinol. L-Histidinol phosphate + H2O <=> L-Histidinol + Orthophosphate (R03013, EC 3.1.3.15). Catalysed by histidinol-phosphatase: hisN (SU9_023360).
9. L-Histidinol => L-Histidinal. L-Histidinol + NAD+ <=> L-Histidinal + NADH + H+ (R03012, EC 1.1.1.23). Catalysed by histidinol dehydrogenase: hisD (SU9_008160).
10. L-Histidinal => L-Histidine. L-Histidinal + H2O + NAD+ <=> L-Histidine + NADH + H+ (R01163, EC 1.1.1.23). Catalysed by histidinol dehydrogenase: hisD.

Ergothioneine biosynthesis, bacteria, histidine => ergothioneine (module M01062, partly present)
1. L-Glutamate + L-Cysteine => gamma-L-Glutamyl-L-cysteine. ATP + L-Glutamate + L-Cysteine <=> ADP + Orthophosphate + gamma-L-Glutamyl-L-cysteine (R00894, EC 6.3.2.2). Catalysed by glutamate---cysteine ligase: egtA (SU9_029830).
2. New starting compound: L-Histidine => Hercynine. L-Histidine + 3 S-Adenosyl-L-methionine + H+ <=> Hercynine + 3 S-Adenosyl-L-homocysteine (R01169, EC 2.1.1.44). Catalysed by L-histidine Nalpha-methyltransferase: egtD (SU9_029815).
3. gamma-L-Glutamyl-L-cysteine + Hercynine => gamma-L-Glutamyl-S-(hercyn-2-yl)-L-cysteine S-oxide. Hercynine + gamma-L-Glutamyl-L-cysteine + Oxygen <=> gamma-L-Glutamyl-S-(hercyn-2-yl)-L-cysteine S-oxide + H2O (R11013, EC 1.14.99.50). Catalysed by gamma-glutamyl hercynylcysteine S-oxide synthase: egtB (SU9_029825).
4. gamma-L-Glutamyl-S-(hercyn-2-yl)-L-cysteine S-oxide => S-(Hercyn-2-yl)-L-cysteine S-oxide. gamma-L-Glutamyl-S-(hercyn-2-yl)-L-cysteine S-oxide + H2O <=> S-(Hercyn-2-yl)-L-cysteine S-oxide + L-Glutamate (R11021, EC 3.5.1.118). Catalysed by gamma-glutamyl hercynylcysteine S-oxide hydrolase: egtC (SU9_029820).
5. S-(Hercyn-2-yl)-L-cysteine S-oxide => Ergothioneine. Reaction R11023. No gene is listed for this step.

Histidine degradation, histidine => N-formiminoglutamate => glutamate (module M00045, partly present)
1. L-Histidine => Urocanate. L-Histidine <=> Urocanate + Ammonia (R01168, EC 4.3.1.3). Catalysed by histidine ammonia-lyase: SU9_013185, hutH (SU9_021835).
2. Urocanate => 4-Imidazolone-5-propanoate. 4-Imidazolone-5-propanoate <=> Urocanate + H2O (R02914, EC 4.2.1.49). Catalysed by urocanate hydratase: SU9_013145.
3. 4-Imidazolone-5-propanoate => N-Formimino-L-glutamate. 4-Imidazolone-5-propanoate + H2O <=> N-Formimino-L-glutamate (R02288, EC 3.5.2.7). Catalysed by imidazolonepropionase: SU9_013130.
4. N-Formimino-L-glutamate => N-Formyl-L-glutamate. Reaction R02286. No gene is listed for this step.
5. N-Formyl-L-glutamate => L-Glutamate. Reaction R00525. No gene is listed for this step.

Further reactions
Imidazole-4-acetaldehyde => Imidazole-4-acetate. Imidazole-4-acetaldehyde + NAD+ + H2O <=> Imidazole-4-acetate + NADH + H+ (R04065, EC 1.2.1.3). Catalysed by aldehyde dehydrogenase (NAD+): SU9_006405, SU9_009495, SU9_019065, SU9_021700.
N-Methylhistamine => Methylimidazole acetaldehyde. N-Methylhistamine + H2O + Oxygen <=> Methylimidazole acetaldehyde + Ammonia + Hydrogen peroxide (R04674, EC 1.4.3.4). Catalysed by monoamine oxidase: SU9_005655.

Modules complete in this genome
Histidine biosynthesis, PRPP => histidine (M00026)
